Organism: Maribacter ulvicola. Proteins placed by automatic annotation (unreviewed entries).

Sub-pathway: L-threonine from L-aspartate
Step 1 of 5: aspartate kinase (EC 2.7.2.4). Genes: SAMN05421797_101757 (A0A1N6Q6D1)
  L-aspartate + ATP = 4-phospho-L-aspartate + ADP [RHEA:23776]
Step 1 of 5: aspartate kinase (EC 2.7.2.4); homoserine dehydrogenase (EC 1.1.1.3). Genes: SAMN05421797_10575 (A0A1N6XCY5), SAMN05421797_10677 (A0A1N6Y4R5)
  L-aspartate + ATP = 4-phospho-L-aspartate + ADP [RHEA:23776]
  L-homoserine + NAD(+) = L-aspartate 4-semialdehyde + NADH + H(+) [RHEA:15757]
  L-homoserine + NADP(+) = L-aspartate 4-semialdehyde + NADPH + H(+) [RHEA:15761]
Step 2 of 5: aspartate-semialdehyde dehydrogenase (EC 1.2.1.11). Genes: asd (SAMN05421797_101327, A0A1N6P8D0)
  L-aspartate 4-semialdehyde + phosphate + NADP(+) = 4-phospho-L-aspartate + NADPH + H(+) [RHEA:24284]
Step 4 of 5: homoserine kinase (EC 2.7.1.39). Genes: thrB (SAMN05421797_10576, A0A1N6XCS9)
  L-homoserine + ATP = O-phospho-L-homoserine + ADP + H(+) [RHEA:13985]
Step 5 of 5: threonine synthase (EC 4.2.3.1). Genes: SAMN05421797_10577 (A0A1N6XCW9)
  O-phospho-L-homoserine + H2O = L-threonine + phosphate [RHEA:10840]

Pathway: L-threonine biosynthesis (amino-acid biosynthesis) in Maribacter ulvicola.
